Tricarboxylic acid cycle in Roseospira visakhapatnamensis

Class: Carbohydrate metabolism. Proteins placed by automatic annotation (unreviewed entries).

Sub-pathway: isocitrate from oxaloacetate
Step 1 of 2: citrate synthase (unknown stereospecificity) (EC 2.3.3.16); citrate (Si)-synthase (EC 2.3.3.1). Genes: GGD89_001708 (A0A7W6RD47)
  oxaloacetate + acetyl-CoA + H2O = citrate + CoA + H(+) [RHEA:16845]
Step 2 of 2: aconitate hydratase (EC 4.2.1.3); 2-methylisocitrate dehydratase (EC 4.2.1.99). Genes: GGD89_001904 (A0A7W6RD41)
  citrate = D-threo-isocitrate [RHEA:10336]
  (2S,3R)-3-hydroxybutane-1,2,3-tricarboxylate = 2-methyl-cis-aconitate + H2O [RHEA:17941]

Sub-pathway: succinate from succinyl-CoA (ligase route)
Step 1 of 1: succinate--CoA ligase (ADP-forming) (EC 6.2.1.5); succinate--CoA ligase (GDP-forming) (EC 6.2.1.4). Genes: sucD (GGD89_002178, A0A7W6RDF6)
  succinate + ATP + CoA = succinyl-CoA + ADP + phosphate [RHEA:17661]
  GTP + succinate + CoA = succinyl-CoA + GDP + phosphate [RHEA:22120]
Step 1 of 1: succinate--CoA ligase (ADP-forming) (EC 6.2.1.5); succinate--CoA ligase (GDP-forming) (EC 6.2.1.4); malate--CoA ligase (EC 6.2.1.9). Genes: sucC (GGD89_002177, A0A7W6RDJ2)
  succinate + ATP + CoA = succinyl-CoA + ADP + phosphate [RHEA:17661]
  GTP + succinate + CoA = succinyl-CoA + GDP + phosphate [RHEA:22120]
  (S)-malate + ATP + CoA = (S)-malyl-CoA + ADP + phosphate [RHEA:26193]

Sub-pathway: fumarate from succinate (eukaryal route)
Step 1 of 1: succinate dehydrogenase (EC 1.3.5.1). Genes: GGD89_000763 (A0A7W6RAV8), GGD89_000764 (A0A7W6RAY3)
  a quinone + succinate = fumarate + a quinol [RHEA:40523]

Not placed at a step:
Member: succinate dehydrogenase (EC 1.3.5.1). Genes: GGD89_000799 (A0A7W6RC04)
  a menaquinone + succinate = a menaquinol + fumarate [RHEA:27834]
Other members. Genes: GGD89_000765 (A0A7W6RAV2)
